L-proline biosynthesis in Cyanobacterium aponinum PCC 10605

Class: Amino-acid biosynthesis. Proteins placed by automatic annotation (unreviewed entries).

Sub-pathway: L-glutamate 5-semialdehyde from L-glutamate
Step 1 of 2: glutamate 5-kinase (EC 2.7.2.11). Genes: proB (Cyan10605_2562, K9Z7C6)
  L-glutamate + ATP = L-glutamyl 5-phosphate + ADP [RHEA:14877]
Step 2 of 2: glutamate-5-semialdehyde dehydrogenase (EC 1.2.1.41). Genes: proA (Cyan10605_0631, K9Z2I0), proA (Cyan10605_2766, K9Z6S0)
  L-glutamate 5-semialdehyde + phosphate + NADP(+) = L-glutamyl 5-phosphate + NADPH + H(+) [RHEA:19541]

Sub-pathway: L-proline from L-glutamate 5-semialdehyde
Step 1 of 1: pyrroline-5-carboxylate reductase (EC 1.5.1.2). Genes: proC (Cyan10605_1520, K9Z397)
  L-proline + NADP(+) = (S)-1-pyrroline-5-carboxylate + NADPH + 2 H(+) [RHEA:14109]
  L-proline + NAD(+) = (S)-1-pyrroline-5-carboxylate + NADH + 2 H(+) [RHEA:14105]
